Bisphenol degradation - Mycobacterium spongiae
KEGG pathway mspg00363
Organism: Mycobacterium spongiae (Prokaryotes > Bacteria > Actinomycetota > Mycobacterium)
Derived from the reference map by orthology, which does not show that the pathway is active here.
Class: Metabolism > Xenobiotics biodegradation and metabolism

## Reactions
4'-Hydroxyacetophenone => 4-Hydroxyphenyl acetate. 4'-Hydroxyacetophenone + NADPH + H+ + Oxygen <=> 4-Hydroxyphenyl acetate + NADP+ + H2O (R06892, EC 1.14.13.84). Catalysed by 4-hydroxyacetophenone monooxygenase: F6B93_11555, F6B93_12080.
4-Hydroxyphenacyl alcohol => 4-Hydroxybenzoate. 4-Hydroxyphenacyl alcohol + Oxygen <=> 4-Hydroxybenzoate + Formate (R01305, EC 1.13.11.41). Catalysed by 2,4'-dihydroxyacetophenone dioxygenase: F6B93_20515.
